# Chromatin organisation > nucleosome remodeling > INO80 chromatin remodeling complex > component IES6

Organism: Beta vulgaris subsp. vulgaris
Source: MapMan bin assignment (MapMan store resource 534)

Genes assigned to this bin (1):
- bv9_213670_unzj

Identifier: 12.4.3.4
Parent bin: Chromatin organisation > nucleosome remodeling > INO80 chromatin remodeling complex
